A KEGG organism pathway
Organism: Liberibacter crescens (Prokaryotes > Bacteria > Alphaproteobacteria > Liberibacter)
Genes are placed on KEGG's reference pathway by orthology. The organism may not use every step.

Reactions
1-Acyl-sn-glycerol 3-phosphate => Phosphatidate. Phosphatidate + CoA <=> 1-Acyl-sn-glycerol 3-phosphate + Acyl-CoA (R02241, EC 2.3.1.51). Catalysed by 1-acyl-sn-glycerol-3-phosphate acyltransferase: B488_11220.
Acyl phosphate + sn-Glycerol 3-phosphate => 1-Acyl-sn-glycerol 3-phosphate. Acyl phosphate + sn-Glycerol 3-phosphate <=> 1-Acyl-sn-glycerol 3-phosphate + Orthophosphate (R12241, EC 2.3.1.275). Catalysed by acyl phosphate:glycerol-3-phosphate acyltransferase: B488_09570.
D-Glyceraldehyde <=> D-Glycerate. D-Glyceraldehyde + NAD+ + H2O <=> D-Glycerate + NADH + H+ (R01752, EC 1.2.1.3). Catalysed by aldehyde dehydrogenase (NAD+): B488_08390.
Acyl-[acyl-carrier protein] => Acyl phosphate. Acyl-[acyl-carrier protein] + Orthophosphate <=> Acyl phosphate + Acyl-carrier protein (R12240, EC 2.3.1.274). Catalysed by phosphate acyltransferase: B488_03630.

The pathway described above: Glycerolipid metabolism - Liberibacter crescens
KEGG pathway lcc00561
Class: Metabolism > Lipid metabolism
